# O-Antigen nucleotide sugar biosynthesis - Acetobacter ghanensis
KEGG pathway aghn00541
Organism: Acetobacter ghanensis (Prokaryotes > Bacteria > Alphaproteobacteria > Acetobacter)
Derived from the reference map by orthology, which does not show that the pathway is active here.
Only part of this genome's gene assignments is listed here.
Class: Metabolism > Glycan biosynthesis and metabolism

Reactions
N-Acetyl-alpha-D-glucosamine 1-phosphate => UDP-N-acetyl-alpha-D-glucosamine. UTP + N-Acetyl-alpha-D-glucosamine 1-phosphate <=> Diphosphate + UDP-N-acetyl-alpha-D-glucosamine (R00416, EC 2.7.7.23). Catalysed by bifunctional UDP-N-acetylglucosamine pyrophosphorylase / glucosamine-1-phosphate N-acetyltransferase: glmU (AGA_2026).
